UDP-alpha-D-xylose biosynthesis in Breznakibacter xylanolyticus

Class: Nucleotide-sugar biosynthesis. Proteins placed by automatic annotation (unreviewed entries).

Other members. Genes: LX69_01324 (A0A2W7NC16)
